Photosynthesis > photophosphorylation > chlororespiration > NADH dehydrogenase-like (NDH) complex > subcomplex A
Ceratophyllum demersum, MapMan bin assignment (PLAZA 5.0)

Identifier: 1.1.8.1.2
Parent bin: Photosynthesis > photophosphorylation > chlororespiration > NADH dehydrogenase-like (NDH) complex
Child terms with annotated genes: Photosynthesis > photophosphorylation > chlororespiration > NADH dehydrogenase-like (NDH) complex > subcomplex A > component NdhL (1); Photosynthesis > photophosphorylation > chlororespiration > NADH dehydrogenase-like (NDH) complex > subcomplex A > component NdhM (1); Photosynthesis > photophosphorylation > chlororespiration > NADH dehydrogenase-like (NDH) complex > subcomplex A > component NdhN (1); Photosynthesis > photophosphorylation > chlororespiration > NADH dehydrogenase-like (NDH) complex > subcomplex A > component NdhO (2)

Photosynthesis > photophosphorylation > chlororespiration > NADH dehydrogenase-like (NDH) complex > subcomplex A > component NdhL (1):
- CDE05G1013

Photosynthesis > photophosphorylation > chlororespiration > NADH dehydrogenase-like (NDH) complex > subcomplex A > component NdhM (1):
CDE08G0899

Photosynthesis > photophosphorylation > chlororespiration > NADH dehydrogenase-like (NDH) complex > subcomplex A > component NdhN (1):
- CDE07G1209

Photosynthesis > photophosphorylation > chlororespiration > NADH dehydrogenase-like (NDH) complex > subcomplex A > component NdhO (2):
- CDE02G1359
- CDE08G0468
